One subsystem of EMBL GEMs Salinicoccus halodurans H3B36, a genome-scale metabolic model of Salinicoccus halodurans H3B36: 3 reactions and 5 genes.
The model file names no subsystems; reactions are grouped by the subsystem or pathway that their identifiers have in BiGG, VMH, KEGG or MetaCyc, so a group may be only a fragment of its pathway.

- D-Glyceraldehyde + H+ + Nicotinamide adenine dinucleotide phosphate - reduced -> Glycerol + Nicotinamide adenine dinucleotide phosphate in the cytosol. Alcohol dehydrogenase  glycerol  NADP (EC 1.1.1.72), encoded by WP_046789018.1 or WP_046789787.1.
- ATP + Dihydroxyacetone -> ADP + Dihydroxyacetone phosphate + H+ in the cytosol. Dihydroxyacetone kinase (EC 2.7.1.29), encoded by WP_046789070.1.
- D-Glyceraldehyde + H2O + Nicotinamide adenine dinucleotide -> (R)-Glycerate + 2 H+ + Nicotinamide adenine dinucleotide - reduced in the cytosol. D-Glyceraldehyde dehydrogenase (EC 1.2.1.3), encoded by WP_046790746.1 or WP_046791144.1.

Subsystem: Glycerolipid metabolism